Organism: Brassica napus
Source: PlantRegMap
Method: promoter motif matches that lie in conserved elements or pass the FunTFBS conservation filter

Targets with a functional binding site (FunTFBS) (64):
BnaA01g27130D, BNAA01G30110D, BnaA01g31180D, BnaA02g07530D, BNAA02G18180D, BnaA02g21030D, BnaA02g23490D, BnaA02g25110D, BnaA02g32460D, BnaA02g32490D, BnaA02g34400D, BnaA03g03680D, BnaA03g06330D, BnaA03g13000D, BnaA03g19190D, BnaA03g20650D, BnaA03g31560D, BnaA03g51050D, BnaA04g23480D, BnaA05g10100D, BnaA05g22270D, BnaA05g22280D, BnaA06g10710D, BnaA06g13520D, BnaA06g18770D,
BnaA07g01950D, BnaA07g16850D, BnaA07g36440D, BnaA08g12880D, BnaA09g03880D, BnaA09g09560D, BnaA09g21240D, BNAA09G26720D, BnaA10g01150D, BnaA10g18920D, BnaA10g20670D, BnaC01g34580D, BnaC01g39540D, BnaC02g24170D, BnaC02g29330D, BnaC03g05180D, BnaC03g22840D, BnaC03g24680D, BnaC03g77560D, BnaC04g11020D, BnaC04g47350D, BnaC05g02080D, BNAC05G19980D, BnaC05g22680D, BnaC05g42040D,
BnaC05g42050D, BnaC06g15910D, BnaC06g16070D, BnaC07g03580D, BnaC07g09740D, BnaC07g09750D, BnaC07g30590D, BnaC09g03300D, BnaC09g41670D, BnaC09g44690D, BnaCnng25590D, BnaCnng43100D, BnaCnng52600D, BnaCnng60520D

Regulon: BnaC05g06030D targets
